Organism: Bordetella pertussis 18323. Proteins placed by automatic annotation (unreviewed entries).

Sub-pathway: UDP-alpha-D-glucuronate from UDP-alpha-D-glucose
Step 1 of 1: UDP-glucose 6-dehydrogenase (EC 1.1.1.22). Genes: rkpK (BN118_3525, A0A0T7CTT9)
  UDP-alpha-D-glucose + 2 NAD(+) + H2O = UDP-alpha-D-glucuronate + 2 NADH + 3 H(+) [RHEA:23596]

Pathway: UDP-alpha-D-glucuronate biosynthesis (nucleotide-sugar biosynthesis) in Bordetella pertussis 18323.
